MapMan bin: Solute transport > primary active transport > P-type ATPase superfamily > P4 family > phospholipid flippase complex
Species: Gossypium hirsutum
Database: MapMan bin assignment (PLAZA 5.0)
Identifier: 24.1.2.4.1
Parent bin: Solute transport > primary active transport > P-type ATPase superfamily > P4 family
Child terms with annotated genes: Solute transport > primary active transport > P-type ATPase superfamily > P4 family > phospholipid flippase complex > P4-type ATPase component ALA (34); Solute transport > primary active transport > P-type ATPase superfamily > P4 family > phospholipid flippase complex > regulatory component ALIS (11)

Solute transport > primary active transport > P-type ATPase superfamily > P4 family > phospholipid flippase complex > P4-type ATPase component ALA (34):
- Gohir.D02G003300
- Gohir.A01G142401
- Gohir.D12G143400
- Gohir.A05G395600
- Gohir.A10G194400
- Gohir.A05G136100
- Gohir.A09G080200
- Gohir.A07G056800
- Gohir.A12G139000
- Gohir.A03G074300
- Gohir.A02G002900
- Gohir.A05G407100
- Gohir.D12G176100
- Gohir.A01G142500
- Gohir.A07G221100
- Gohir.A05G358900
- Gohir.D05G322600
- Gohir.D07G227800
- Gohir.D04G019400
- Gohir.A05G320508
- Gohir.D04G055300
- Gohir.D10G059600
- Gohir.D03G100600
- Gohir.D09G080200
- Gohir.A12G173600
- Gohir.D04G008500
- Gohir.A10G046600
- Gohir.D07G061100
- Gohir.D05G138100
- Gohir.D10G047900
- Gohir.A05G320400
- Gohir.D10G201500
- Gohir.A10G057800
- Gohir.D01G134400

Solute transport > primary active transport > P-type ATPase superfamily > P4 family > phospholipid flippase complex > regulatory component ALIS (11):
Gohir.A06G196400 Gohir.D08G197233 Gohir.A10G042950 Gohir.D06G203900 Gohir.A06G182800 Gohir.D10G043950 Gohir.D06G189600 Gohir.A05G287500 Gohir.D05G288700 Gohir.A10G043100 Gohir.D10G044100
